698956.3 (emmamglass/bacterialvaginosis_interactions): Purine metabolism
Organism: Gardnerella lacydonensis
60 reactions and 52 genes.
The model file names no subsystems; reactions are grouped by the subsystem or pathway that their identifiers have in BiGG, VMH, KEGG or MetaCyc, so a group may be only a fragment of its pathway.
Gene identifiers with a prefix, such as aba:Acid345_2395, appear to be sequence matches in KEGG and can belong to other species.

1. Adenylate Cyclase, Nucleus (rxn35429_c), EC 4.6.1.1
   ATP → cAMP + PPi + H+  (cytosol)
   Genes: aba:Acid345_2395 or ter:Tery_3412 or lfs:HFV01_24045 or arp:NIES39_A07050

2. Guanylate Cyclase, Nucleus (rxn35443_c), EC 4.6.1.1, 4.6.1.2
   GTP → cGMP + PPi + H+  (cytosol)
   Genes: aba:Acid345_2395 or ter:Tery_3412 or lfs:HFV01_24045 or arp:NIES39_A07050

3. 1-(5'-Phosphoribosyl)-5-Amino-4-Imidazolecarboxamide:Pyrophosphate Phosphoribosyltransferase (rxn03039_c), EC 2.4.2.7
   5-Amino-4-imidazolecarboxyamide + PRPP → AICAR + PPi + H+  (cytosol)
   Genes: gvg:HMPREF0421_20854 or syf:Synpcc7942_2454

4. 10-Formyltetrahydrofolate:5'-phosphoribosyl-5-amino-4- (rxn27692_c), EC 2.1.2.3
   10-Formyltetrahydrofolate + AICAR ⇌ FAICAR + Tetrahydrofolate  (cytosol)
   Genes: gvh:HMPREF9231_0718

5. Phosphoribosylglycinamide Formyltransferase (rxn32750_c), EC 2.1.2.2
   10-Formyltetrahydrofolate + GAR ⇌ H+ + Tetrahydrofolate + N-Formyl-GAR  (cytosol)
   Genes: gvg:HMPREF0421_20872

6. Phosphoribosylformylglycinamidine Synthase (rxn32174_c), EC 6.3.5.3
   N-Formyl-GAR + H2O + ATP + L-Glutamine → ADP + Phosphate + L-Glutamate + H+ + 5'-Phosphoribosylformylglycinamidine  (cytosol)
   Genes: gvh:HMPREF9231_0694

7. Phosphoribosylformylglycinamidine Cyclo-Ligase (rxn32851_c), EC 6.3.3.1
   5'-Phosphoribosylformylglycinamidine + ATP ⇌ AIR + ADP + Phosphate + H+  (cytosol)
   Genes: ruk:A4V00_16220 or clt:CM240_2724 or gva:HMPREF0424_1033 or bpro:PMF13cell1_05378

8. 5-Amino-1-(5-Phospho-D-Ribosyl)Imidazole:Carbon-Dioxide Ligase (Adp-Forming) (rxn05114_c), EC 6.3.4.18
   ATP + H2CO3 + AIR → 5-phosphoribosyl-5-carboxyaminoimidazole + ADP + Phosphate + 2 H+  (cytosol)
   Genes: gvg:HMPREF0421_20882

9. IMP 1,2-hydrolase (decyclizing) (rxn30710_c), EC 2.1.2.3, 3.5.4.10
   FAICAR → H2O + IMP  (cytosol)
   Genes: gvh:HMPREF9231_0718

10. IMP dehydrogenase (rxn27944_c), EC 1.1.1.205
   H2O + NAD + IMP ⇌ NADH + H+ + XMP  (cytosol)
   Genes: gvg:HMPREF0421_20943 or gvh:HMPREF9231_0768

11. Gmp Synthetase (rxn27919_c), EC 6.3.4.1, 6.3.5.2
   ATP + NH3 + XMP → PPi + AMP + 3 H+ + GMP  (cytosol)
   Genes: gvh:HMPREF9231_0973

12. Guanylate Kinase (rxn32176_c), EC 2.7.4.8
   ATP + H+ + GMP ⇌ ADP + GDP  (cytosol)
   Genes: gvg:HMPREF0421_20760

13. 5'-AMP nucleotidase (rxn30908_c), EC 3.1.3.5
   H2O + GMP ⇌ Phosphate + Guanosine  (cytosol)
   Genes: bih:BIP78_1623

14. Guanosine ribohydrolase (rxn15229_c), EC 3.2.2.1
   Guanosine + H2O ⇌ Guanine + beta-D-Ribofuranose  (cytosol)
   Genes: gvg:HMPREF0421_21146 or gvh:HMPREF9231_1032

15. Diphosphate 5-Phospho-Alpha-D-Ribosyltransferase (rxn32386_c), EC 2.4.2.22, 2.4.2.7, 2.4.2.8
   Guanine + PRPP → GMP + PPi + H+  (cytosol)
   Genes: gvg:HMPREF0421_20441 or gvh:HMPREF9231_0433 or gvg:HMPREF0421_20854 or syf:Synpcc7942_2454

16. Inosinase (rxn37600_c), EC 3.2.2.1, 3.2.2.2
   Inosine + H2O ⇌ HYXN + beta-D-Ribofuranose  (cytosol)
   Genes: gvg:HMPREF0421_21146 or gvh:HMPREF9231_1032

17. Hypoxanthine Phosphoribosyltransferase (rxn32969_c), EC 2.4.2.8
   HYXN + PRPP → IMP + PPi + H+  (cytosol)
   Genes: gvg:HMPREF0421_20441

18. ADENYLOSUCCINATE-SYNTHASE-RXN (rxn27686_c), EC 6.3.4.4
   GTP + L-Aspartate + IMP → Adenylosuccinate + Phosphate + GDP + 2 H+  (cytosol)
   Genes: gvg:HMPREF0421_20055

19. 6-N-(1,2-dicarboxyethyl)AMP AMP-lyase (rxn27708_c), EC 4.3.2.2
   Adenylosuccinate ⇌ AMP + Fumarate  (cytosol)
   Genes: gvh:HMPREF9231_0908

20. 6-N-(1,2-Dicarboxyethyl)Amp Amp-Lyase (rxn35698_c), EC 4.3.2.2
   SAICAR ⇌ Fumarate + AICAR  (cytosol)
   Genes: gvh:HMPREF9231_0908

21. 5'-AMP nucleotidase (rxn30907_c), EC 3.1.3.5, 3.1.3.99
   H2O + IMP ⇌ Phosphate + Inosine  (cytosol)
   Genes: bih:BIP78_1623

22. N-Ribosyladenine Ribohydrolase (rxn37586_c), EC 3.2.2.1, 3.2.2.7
   Adenosine + H2O ⇌ Adenine + beta-D-Ribofuranose  (cytosol)
   Genes: gvg:HMPREF0421_21146 or gvh:HMPREF9231_1032

23. ADENPRIBOSYLTRAN-RXN (rxn38024_c), EC 2.4.2.7, 2.4.2.8
   Adenine + PRPP → AMP + PPi + H+  (cytosol)
   Genes: gvg:HMPREF0421_20441 or gvg:HMPREF0421_20854 or syf:Synpcc7942_2454

24. Amp Phosphoribohydrolase (rxn15018_c), EC 3.2.2.4
   H2O + AMP ⇌ alpha-D-Ribose 5-phosphate + Adenine  (cytosol)
   Genes: prag:EKN56_03970

25. GMP synthase (rxn38134_c), EC 6.3.5.2
   H2O + ATP + L-Glutamine + XMP → PPi + AMP + L-Glutamate + 3 H+ + GMP  (cytosol)
   Genes: gvh:HMPREF9231_0973

26. Xanthosine 5'-Phosphate Phosphohydrolase (rxn33762_c), EC 3.1.3.5
   H2O + XMP → Phosphate + Xanthosine  (cytosol)
   Genes: bih:BIP78_1623

27. RXN0-363 (rxn32246_c), EC 3.2.2.1, 3.2.2.8
   Xanthosine + H2O ⇌ D-Ribose + XAN  (cytosol)
   Genes: gvg:HMPREF0421_21146 or gvh:HMPREF9231_1032

28. Xmp:Pyrophosphate Phosphoribosyltransferase (rxn33365_c), EC 2.4.2.22, 2.4.2.8
   XAN + PRPP → XMP + PPi + H+  (cytosol)
   Genes: gvg:HMPREF0421_20441 or gvh:HMPREF9231_0433

29. Glutamine Ribosylpyrophosphate 5-Phosphate Amidotransferase (rxn28100_c), EC 2.4.2.14
   L-Glutamine + H2O + PRPP → 5-Phosphoribosylamine + PPi + L-Glutamate + H+  (cytosol)
   Genes: gvg:HMPREF0421_20875

30. Phosphoribosylglycinamide Synthetase (rxn27916_c), EC 6.3.4.13
   ATP + Glycine + 5-Phosphoribosylamine → GAR + ADP + Phosphate + H+  (cytosol)
   Genes: gva:HMPREF0424_1034

31. 3.6.4.9-RXN (rxn38233_c), EC 3.6.1.15, 3.6.1.3, 3.6.1.5
   H2O + ATP → ADP + Phosphate + H+  (cytosol)
   Genes: cki:Calkr_2296 or cmq:B840_02390 or cben:EG339_12470

32. 2'-Deoxyguanosine 5'-diphosphate:oxidized-thioredoxin (rxn30429_c), EC 1.17.4.1
   GDP + trdrd ⇌ dGDP + H2O + trdox  (cytosol)
   Genes: gvg:HMPREF0421_21332 or mev:Metev_0772 or gva:HMPREF0424_0176 or jpo:G7058_09485

33. Dgmp Phosphotransferase (rxn32939_c), EC 2.7.4.12, 2.7.4.8
   dGMP + ATP + H+ ⇌ ADP + dGDP  (cytosol)
   Genes: gvg:HMPREF0421_20760

34. dATP:pyruvate O2-phosphotransferase (rxn35430_c), EC 2.7.1.40
   Phosphoenolpyruvate + H+ + dGDP ⇌ Pyruvate + dGTP  (cytosol)
   Genes: gvg:HMPREF0421_20976

35. GTP:pyruvate 2-O-phosphotransferase (rxn35442_c), EC 2.7.1.40
   GDP + Phosphoenolpyruvate + H+ ⇌ Pyruvate + GTP  (cytosol)
   Genes: gvg:HMPREF0421_20976

36. dATP:pyruvate 2-O-phosphotransferase (rxn35439_c), EC 2.7.1.40
   Phosphoenolpyruvate + H+ + dADP ⇌ dATP + Pyruvate  (cytosol)
   Genes: gvg:HMPREF0421_20976

37. 2'-Deoxyguanosine 5'-triphosphate diphosphohydrolase (rxn32974_c), EC 3.6.1.-, 3.6.1.19
   dGTP + H2O → PPi + 2 H+ + dGMP  (cytosol)
   Genes: cst:CLOST_0588 or gvg:HMPREF0421_20398

38. 2'-Deoxyguanosine 5'-monophosphate phosphohydrolase (rxn32378_c), EC 3.1.3.5
   H2O + dGMP → Phosphate + Deoxyguanosine  (cytosol)
   Genes: bih:BIP78_1623

39. dGTP triphosphohydrolase (rxn01352_c), EC 3.1.5.1
   H2O + dGTP ⇌ Deoxyguanosine + Triphosphate + H+  (cytosol)
   Genes: gvg:HMPREF0421_20910

40. 2'-Deoxyadenosine 5'-diphosphate:oxidized-thioredoxin (rxn30428_c), EC 1.17.4.1
   ADP + trdrd ⇌ dADP + H2O + trdox  (cytosol)
   Genes: gvg:HMPREF0421_21332 or mev:Metev_0772 or gva:HMPREF0424_0176 or jpo:G7058_09485

41. Atp:Damp Phosphotransferase (rxn32473_c), EC 2.7.4.11, 2.7.4.3
   dAMP + ATP + H+ ⇌ ADP + dADP  (cytosol)
   Genes: gvg:HMPREF0421_21262

42. Sulfate Adenylyltransferase (rxn33490_c), EC 2.7.7.4
   APS + PPi → ATP + Sulfate  (cytosol)
   Genes: rpe:RPE_1761 or azt:TSH58p_03810 or abq:ABAZ39_06030 or gak:X907_0578

43. Adenylylsulfate Kinase (rxn27688_c), EC 2.7.1.25
   ATP + APS ⇌ 3-phosphoadenylylsulfate + ADP + H+  (cytosol)
   Genes: rpe:RPE_1761 or azt:TSH58p_03810 or abq:ABAZ39_06030 or gak:X907_0578

44. Gtp Diphosphokinase (rxn33193_c), EC 2.7.6.5
   ATP + GTP ⇌ AMP + 2 H+ + Guanosine 5'-triphosphate,3'-diphosphate  (cytosol)
   Genes: gvh:HMPREF9231_0300 or gvg:HMPREF0421_21112 or gvh:HMPREF9231_0928

45. Guanosine-5'-Triphosphate,3'-Diphosphate Pyrophosphatase (rxn33412_c), EC 3.6.1.11, 3.6.1.40
   Guanosine 5'-triphosphate,3'-diphosphate + H2O → Guanosine 3',5'-bis(diphosphate) + Phosphate + H+  (cytosol)
   Genes: gvg:HMPREF0421_20721

46. Guanosine-3',5'-bis(diphosphate) 3'-pyrophosphohydrolase (rxn33062_c), EC 3.1.7.2
   H2O + Guanosine 3',5'-bis(diphosphate) → PPi + GDP  (cytosol)
   Genes: gvh:HMPREF9231_0928

47. APS:ATP adenylyltransferase (rxn35431_c), EC 2.7.7.53
   ATP + APS → AppppA + Sulfate + H+  (cytosol)
   Genes: sta:STHERM_c10710

48. P1,P4-Bis(5'-Adenosyl)-Tetraphosphate Adenylohydrolase (rxn00133_c), EC 3.6.1.17, 3.6.1.61
   H2O + AppppA ⇌ ATP + AMP + H+  (cytosol)
   Genes: pas:Pars_2202

49. ADP:ATP adenylyltransferase (rxn35428_c), EC 2.7.7.53
   ATP + ADP → Phosphate + H+ + AppppA  (cytosol)
   Genes: sta:STHERM_c10710

50. 2'-Deoxyinosine-5'-triphosphate pyrophosphohydrolase (rxn02518_c), EC 3.6.1.-, 3.6.1.19
   dITP + H2O → dIMP + PPi + 2 H+  (cytosol)
   Genes: cst:CLOST_0588 or gvg:HMPREF0421_20398

51. GTP diphosphohydrolase (diphosphate-forming) (rxn33568_c), EC 3.6.1.19, 3.6.1.8
   H2O + GTP → PPi + 2 H+ + GMP  (cytosol)
   Genes: cst:CLOST_0588 or gvg:HMPREF0421_20398

52. Inosine 5'-triphosphate pyrophosphohydrolase (rxn32148_c), EC 3.6.1.-, 3.6.1.19, 3.6.1.8
   ITP + H2O → PPi + 2 H+ + IMP  (cytosol)
   Genes: cst:CLOST_0588 or gvg:HMPREF0421_20398

53. Phosphoribosylaminoimidazole-Succinocarboxamide Synthetase (rxn37546_c), EC 6.3.2.6
   5'-Phosphoribosyl-4-carboxy-5-aminoimidazole + ATP + L-Aspartate → SAICAR + ADP + Phosphate + 2 H+  (cytosol)
   Genes: gvh:HMPREF9231_0695

54. P1,P4-Bis(5'-nucleosyl)-tetraphosphate nucleotidohydrolase (rxn02020_c), EC 3.6.1.17
   XppppX + H2O → H+ + XMP + XTP  (cytosol)
   Genes: pas:Pars_2202

55. XTP pyrophosphohydrolase (rxn01962_c), EC 3.6.1.-, 3.6.1.19, 3.6.1.66
   XTP + H2O → PPi + 2 H+ + XMP  (cytosol)
   Genes: cst:CLOST_0588 or gvg:HMPREF0421_20398

56. Bis(5'-Nucleosyl)-Tetraphosphatase (Asymmetrical) (rxn32324_c), EC 3.6.1.17
   GppppG + H2O → GTP + H+ + GMP  (cytosol)
   Genes: pas:Pars_2202

57. 5-carboxyamino-1-(5-phospho-D-ribosyl)imidazole carboxymutase (rxn05115_c), EC 5.4.99.18
   5'-Phosphoribosyl-4-carboxy-5-aminoimidazole → 5-phosphoribosyl-5-carboxyaminoimidazole + H+  (cytosol)
   Genes: gvg:HMPREF0421_20883

58. Adenylokinase (rxn27685_c), EC 2.7.4.3
   ATP + AMP + H+ ⇌ 2 ADP  (cytosol)
   Genes: gvg:HMPREF0421_21262

59. 5'-Nucleotidase (rxn31973_c), EC 3.1.3.5
   H2O + AMP → Phosphate + Adenosine  (cytosol)
   Genes: bih:BIP78_1623

60. 2'-Deoxyadenosine 5'-monophosphate phosphohydrolase (rxn33474_c), EC 3.1.3.5
   H2O + dAMP → Deoxyadenosine + Phosphate  (cytosol)
   Genes: bih:BIP78_1623